Ethylene biosynthesis and signaling

Organism: Eragrostis tef
Source: Plant Reactome R-ETE-5225808

Inferred computationally, by protein orthology, from the curated rice pathway; names of forms and residue numbers follow that pathway's proteins.

Part of: Hormone signaling, transport, and metabolism
Child pathways:
- Ethylene biosynthesis from methionine
- Ethylene mediated signaling

Participating genes (sub-pathways included) (20): Et_2A_016170, Et_2B_018949, Et_2B_020286, Et_3A_023197, Et_3A_026616, Et_3B_030896, Et_3B_031025, Et_4A_035465, Et_4B_037827, Et_7A_051762, Et_7A_052230, Et_7A_053133, Et_7B_054343, Et_7B_054881, Et_7B_055881, Et_9A_062440, Et_9A_062926, Et_9B_064167, Et_9B_064829, Et_9B_065470